Monoterpenoid biosynthesis in Paraclostridium tenue
Subsystem of 1737.6 (emmamglass/ProbioticsAndWomensHealth), a genome-scale metabolic model of Paraclostridium tenue. It holds 3 reactions and 1 gene.
The model file names no subsystems; reactions are grouped by the subsystem or pathway that their identifiers have in BiGG, VMH, KEGG or MetaCyc, so a group may be only a fragment of its pathway.

1. (-)-Limonene,NADPH:oxygen oxidoreductase (6-hydroxylating) (rxn01786_c), EC 1.14.13.48
   Limonene + NADPH + O2 + H+ → (-)-trans-Carveol + H2O + NADP  (cytosol)
   Genes: ag:AAC25032

2. Carveol Dehydrogenase (rxn19263_c), EC 1.1.1.243
   NADP + (-)-trans-Carveol ⇌ Carvol + NADPH + H+  (cytosol)
   Genes: ag:AAC25032

3. (-)-Limonene,NADPH:oxygen oxidoreductase (7-hydroxylating) (rxn01788_c), EC 1.14.13.49
   NADPH + O2 + H+ + Limonene → Perillyl alcohol + H2O + NADP  (cytosol)
   Genes: ag:AAC25032